EMBL GEMs Thiocystis violascens DSM 198: Oxidative Phosphorylation
Organism: Thiocystis violascens DSM 198
19 reactions and 22 genes.
The model file names no subsystems; reactions are grouped by the subsystem or pathway that their identifiers have in BiGG, VMH, KEGG or MetaCyc, so a group may be only a fragment of its pathway.

- 2 H+ [cytosol] + 0.5 O2 [cytosol] + Ubiquinol-8 [cytosol] => H2O [cytosol] + Ubiquinone-8 [cytosol] + 2 H+ [extracellular space]. Cytochrome oxidase bd (ubiquinol-8: 2 protons), encoded by WP_014776834.1 and WP_014776835.1.
- 2 H+ [cytosol] + 0.5 O2 [cytosol] + Ubiquinol-8 [cytosol] => H2O [cytosol] + Ubiquinone-8 [cytosol] + 2 H+ [periplasm]. Cytochrome oxidase bd (ubiquinol-8: 2 protons) (periplasm), encoded by WP_014776834.1 and WP_014776835.1.
- Ubiquinone-8 [cytosol] + D-Glucose [periplasm] + H2O [periplasm] => Ubiquinol-8 [cytosol] + D-Gluconate [periplasm] + H+ [periplasm]. Glucose dehydrogenase (ubiquinone-8 as acceptor) (periplasm), encoded by WP_014780053.1.
- 2 H+ [cytosol] + H2 [cytosol] + Ubiquinone-8 [cytosol] => Ubiquinol-8 [cytosol] + 2 H+ [extracellular space]. Hydrogenase (ubiquinone-8: 2 protons), encoded by (WP_014780159.1 and WP_014780162.1) or (WP_014779995.1 and WP_014779996.1 and WP_014779997.1).
- 2 H+ [cytosol] + H2 [cytosol] + Ubiquinone-8 [cytosol] => Ubiquinol-8 [cytosol] + 2 H+ [periplasm]. Hydrogenase (ubiquinone-8: 2 protons) (periplasm), encoded by (WP_014780159.1 and WP_014780162.1) or (WP_014779995.1 and WP_014779996.1 and WP_014779997.1) or (WP_014780159.1 and WP_014780160.1 and WP_014780161.1 and WP_014780162.1).
- H+ + Nicotinamide adenine dinucleotide - reduced + Ubiquinone-8 => Nicotinamide adenine dinucleotide + Ubiquinol-8 in the cytosol. NADH dehydrogenase (ubiquinone-8 ), encoded by WP_014777487.1.
- H+ + Nicotinamide adenine dinucleotide phosphate - reduced + Ubiquinone-8 => Nicotinamide adenine dinucleotide phosphate + Ubiquinol-8 in the cytosol. NADPH Quinone Reductase (Ubiquinone-8), encoded by WP_014780077.1.
- Nicotinamide adenine dinucleotide + Nicotinamide adenine dinucleotide phosphate - reduced => Nicotinamide adenine dinucleotide - reduced + Nicotinamide adenine dinucleotide phosphate in the cytosol. NAD transhydrogenase (EC 1.6.1.3), encoded by WP_014776602.1 or WP_014779645.1 or (WP_014777842.1 and WP_014777844.1).
- H+ + Nicotinamide adenine dinucleotide phosphate - reduced + Ubiquinone => Nicotinamide adenine dinucleotide phosphate + Ubiquinol in the cytosol. QRr, encoded by WP_014780077.1.
- Nicotinamide adenine dinucleotide - reduced [cytosol] + Nicotinamide adenine dinucleotide phosphate [cytosol] + 2 H+ [extracellular space] => 2 H+ [cytosol] + Nicotinamide adenine dinucleotide [cytosol] + Nicotinamide adenine dinucleotide phosphate - reduced [cytosol]. NAD(P) transhydrogenase (EC 1.6.1.1), encoded by WP_014777842.1 and WP_014777844.1.
- Nicotinamide adenine dinucleotide - reduced [cytosol] + Nicotinamide adenine dinucleotide phosphate [cytosol] + 2 H+ [periplasm] => 2 H+ [cytosol] + Nicotinamide adenine dinucleotide [cytosol] + Nicotinamide adenine dinucleotide phosphate - reduced [cytosol]. NAD(P) transhydrogenase (periplasm) (EC 1.6.1.1), encoded by WP_014777842.1 and WP_014777844.1.
- H+ + Nicotinamide adenine dinucleotide phosphate - reduced + Oxidized thioredoxin => Nicotinamide adenine dinucleotide phosphate + Reduced thioredoxin in the cytosol. Thioredoxin reductase (NADPH) (EC 1.8.1.9), encoded by WP_014777173.1 or WP_014777364.1 or WP_014777365.1 or WP_014777466.1 or (WP_014777173.1 and WP_014777466.1) or (WP_014777365.1 and WP_014777466.1) or (WP_014777466.1 and WP_014778887.1).
- 2 H+ [cytosol] + Menaquinol 8 [cytosol] + 0.5 O2 [cytosol] => H2O [cytosol] + Menaquinone 8 [cytosol] + 2 H+ [periplasm]. Cytochrome oxidase bd (menaquinol-8: 2 protons) (periplasm), encoded by WP_014776834.1 and WP_014776835.1.
- 2 H+ [cytosol] + H2 [cytosol] + Menaquinone 8 [cytosol] => Menaquinol 8 [cytosol] + 2 H+ [periplasm]. Hydrogenase (menaquinone8: 2 protons) (periplasm), encoded by (WP_014780159.1 and WP_014780162.1) or (WP_014779995.1 and WP_014779996.1 and WP_014779997.1) or (WP_014780159.1 and WP_014780160.1 and WP_014780161.1 and WP_014780162.1).
- H+ + Menaquinone 8 + Nicotinamide adenine dinucleotide - reduced => Menaquinol 8 + Nicotinamide adenine dinucleotide in the cytosol. NADH dehydrogenase (menaquinone-8 & 0 protons), encoded by WP_014777650.1.
- H+ + Menaquinone 8 + Nicotinamide adenine dinucleotide phosphate - reduced => Menaquinol 8 + Nicotinamide adenine dinucleotide phosphate in the cytosol. NADPH Quinone Reductase (Menaquinone-8), encoded by WP_014777650.1.
- 2-Demethylmenaquinol 8 [cytosol] + Dimethyl sulfoxide [extracellular space] => 2-Demethylmenaquinone 8 [cytosol] + Dimethyl sulfide [extracellular space] + H2O [extracellular space]. Dimethyl sulfoxide reductase (Demethylmenaquinol 8), no gene assigned.
- 2-Demethylmenaquinone 8 [cytosol] + 2 H+ [cytosol] + H2 [cytosol] => 2-Demethylmenaquinol 8 [cytosol] + 2 H+ [extracellular space]. Hydrogenase (Demethylmenaquinone-8: 2 protons) (EC 1.18.99.1), encoded by (WP_014780159.1 and WP_014780162.1) or (WP_014779995.1 and WP_014779996.1 and WP_014779997.1).
- 2-Demethylmenaquinone 8 [cytosol] + 2 H+ [cytosol] + H2 [cytosol] => 2-Demethylmenaquinol 8 [cytosol] + 2 H+ [periplasm]. Hydrogenase (Demethylmenaquinone-8: 2 protons) (periplasm) (EC 1.18.99.1), encoded by (WP_014780159.1 and WP_014780162.1) or (WP_014779995.1 and WP_014779996.1 and WP_014779997.1) or (WP_014780159.1 and WP_014780160.1 and WP_014780161.1 and WP_014780162.1).

Genes: WP_014776834.1, WP_014776835.1, WP_014780053.1, WP_014780159.1, WP_014780162.1, WP_014779995.1, WP_014779996.1, WP_014779997.1, WP_014780160.1, WP_014780161.1, WP_014777650.1, WP_014777487.1, WP_014780077.1, WP_014776602.1, WP_014779645.1, WP_014777842.1, WP_014777844.1, WP_014777173.1, WP_014777364.1, WP_014777365.1, WP_014777466.1, WP_014778887.1